EMBL GEMs Pseudorhizobium pelagicum R1 200B4: Fatty acid activation
Organism: Pseudorhizobium pelagicum R1 200B4
3 reactions and 2 genes.
The model file names no subsystems; reactions are grouped by the subsystem or pathway that their identifiers have in BiGG, VMH, KEGG or MetaCyc, so a group may be only a fragment of its pathway.

reaction | equation | compartment | EC | gene rule | PMID
Fatty acid  CoA ligase  hexadecanoate | ATP + CoA + Hexadecanoate (n-C16:0) -> AMP + Palmitoyl-CoA (n-C16:0CoA) + Diphosphate | cytosol | 6.2.1.3 | WP_037167204.1 or WP_081858552.1 | -
Fatty acid  CoA ligase  hexadecenoate | ATP + CoA + Hexadecenoate (n-C16:1) -> AMP + Hexadecenoyl-CoA (n-C16:1CoA) + Diphosphate | cytosol | - | WP_037167204.1 or WP_081858552.1 | -
Fatty acid  CoA ligase  octadecenoate | ATP + CoA + Octadecenoate (n-C18:1) -> AMP + Octadecenoyl-CoA (n-C18:1CoA) + Diphosphate | cytosol | - | WP_037167204.1 or WP_081858552.1 | -